Organism: Winogradskyella arenosi. Proteins placed by automatic annotation (unreviewed entries).

Sub-pathway: nicotinate D-ribonucleotide from nicotinate
Step 1 of 1: nicotinate phosphoribosyltransferase (EC 6.3.4.21). Genes: DFQ08_102536 (A0A368ZIN7)
  5-phospho-alpha-D-ribose 1-diphosphate + nicotinate + ATP + H2O = nicotinate beta-D-ribonucleotide + ADP + phosphate + diphosphate [RHEA:36163]

Sub-pathway: quinolinate from L-kynurenine
Step 1 of 3: kynurenine 3-monooxygenase (EC 1.14.13.9). Genes: kmo (DFQ08_10567, A0A368ZBD4)
  L-kynurenine + NADPH + O2 + H(+) = 3-hydroxy-L-kynurenine + NADP(+) + H2O [RHEA:20545]
Step 2 of 3: kynureninase (EC 3.7.1.3). Genes: kynU (DFQ08_10565, A0A368ZD81)
  L-kynurenine + H2O = anthranilate + L-alanine + H(+) [RHEA:16813]
  3-hydroxy-L-kynurenine + H2O = 3-hydroxyanthranilate + L-alanine + H(+) [RHEA:25143]
Step 3 of 3: 3-hydroxyanthranilate 3,4-dioxygenase (EC 1.13.11.6). Genes: nbaC (DFQ08_10572, A0A368ZBE4)
  3-hydroxyanthranilate + O2 = (2Z,4Z)-2-amino-3-carboxymuconate 6-semialdehyde [RHEA:17953]

Sub-pathway: nicotinate D-ribonucleotide from quinolinate
Step 1 of 1: nicotinate-nucleotide diphosphorylase (carboxylating) (EC 2.4.2.19). Genes: DFQ08_103196 (A0A368ZDV1)
  nicotinate beta-D-ribonucleotide + CO2 + diphosphate = quinolinate + 5-phospho-alpha-D-ribose 1-diphosphate + 2 H(+) [RHEA:12733]

Sub-pathway: deamido-NAD(+) from nicotinate D-ribonucleotide
Step 1 of 1: nicotinate-nucleotide adenylyltransferase (EC 2.7.7.18). Genes: nadD (DFQ08_101213, A0A368ZI15)
  nicotinate beta-D-ribonucleotide + ATP + H(+) = deamido-NAD(+) + diphosphate [RHEA:22860]

Sub-pathway: NAD(+) from deamido-NAD(+) (ammonia route)
Step 1 of 1: NAD(+) synthase (EC 6.3.1.5). Genes: DFQ08_101900 (A0A368ZNG1)
  deamido-NAD(+) + NH4(+) + ATP = AMP + diphosphate + NAD(+) + H(+) [RHEA:21188]

Pathway: NAD(+) biosynthesis (cofactor biosynthesis) in Winogradskyella arenosi.
